Organism: Daucus carota
Source: MapMan bin assignment (PLAZA 5.0)

Genes assigned to this bin (4):
DCAR_000948, DCAR_025413, DCAR_018356, DCAR_011053

MapMan bin: Protein homeostasis > ubiquitin-proteasome system > ubiquitin-fold protein conjugation > MUB conjugation > ubiquitin-fold protein (MUB)
Identifier: 19.2.2.5.1
Parent bin: Protein homeostasis > ubiquitin-proteasome system > ubiquitin-fold protein conjugation > MUB conjugation
